Lipoic acid metabolism in Homo sapiens
Subsystem of ecHumanGEM (ecModels, model), a genome-scale metabolic model of Homo sapiens. It holds 12 reactions and 4 genes.

reaction | equation | compartment | EC | gene rule | PMID
arm_HMR_6400: (arm) | 5 H+ + 7 NADPH + octanoyl-[ACP] + 2 PAPS + 2 SAM → pmet_HMR_6400 | cytosol | - | LIAS or LIPT2 | -
HMR_6400No1: (No1) | pmet_HMR_6400 + 1.213e-06 prot_O43766 → 2 5-deoxyadenosine + 6 H2O + lipoyl-[ACP] + 2 methionine + 7 NADP+ + 2 PAP | cytosol | - | LIAS | -
HMR_6401No1: (No1) | apoA1 + lipoyl-[ACP] + 1.4172e-07 prot_A6NK58 → [ACP] + N6-(lipoyl)lysine | cytosol | - | LIPT2 | -
HMR_6404No1: (No1) | N6-(lipoyl)lysine + H+ + NADH + 8.1699e-07 prot_P09622 → N6-(dihydrolipoyl)lysine + NAD+ | cytosol | - | DLD | -
HMR_6404_REVNo1: (reversible) (No1) | N6-(dihydrolipoyl)lysine + NAD+ + 4.8393e-07 prot_P09622 → N6-(lipoyl)lysine + H+ + NADH | cytosol | - | DLD | -
HMR_6400No2: (No2) | pmet_HMR_6400 + 2.6636e-05 prot_A6NK58 → 2 5-deoxyadenosine + 6 H2O + lipoyl-[ACP] + 2 methionine + 7 NADP+ + 2 PAP | cytosol | - | LIPT2 | -
HMR_6402No1: (No1) | apoA1 + octanoyl-[ACP] + 1.4172e-07 prot_A6NK58 → [ACP] + N6-(octanoyl)lysine | cytosol | - | LIPT2 | -
HMR_6403No1: (No1) | N6-(octanoyl)lysine + 5 H+ + 7 NADPH + 2 PAPS + 2 SAM + 1.213e-06 prot_O43766 → N6-(lipoyl)lysine + 2 5-deoxyadenosine + 6 H2O + 2 methionine + 7 NADP+ + 2 PAP | cytosol | - | LIAS | -
HMR_6397No1: (No1) | H+ + lipoic acid + NADH + 8.1699e-07 prot_P09622 → dihydrolipoate + NAD+ | cytosol | - | DLD | -
HMR_6397_REVNo1: (reversible) (No1) | dihydrolipoate + NAD+ + 4.8393e-07 prot_P09622 → H+ + lipoic acid + NADH | cytosol | - | DLD | -
HMR_6398No1: (No1) | ATP + H+ + lipoic acid + 1.4172e-07 prot_Q9Y234 → lipoyl-AMP + PPi | cytosol | - | LIPT1 | -
HMR_6399No1: (No1) | apoA1 + lipoyl-AMP + 1.4172e-07 prot_Q9Y234 → N6-(lipoyl)lysine + AMP + H+ | cytosol | - | LIPT1 | -